Organism: Eucalyptus grandis
Source: MapMan bin assignment (PLAZA 5.0)

Genes assigned to this bin (2):
- Eucgr.E03323
- LOC104445290 (general transcription and DNA repair factor IIH subunit TFB2)

MapMan bin: RNA biosynthesis > RNA polymerase II-dependent transcription > transcription initiation > TFIIh basal transcription factor complex > core module > component TFB2
Identifier: 15.3.3.5.1.5
Parent bin: RNA biosynthesis > RNA polymerase II-dependent transcription > transcription initiation > TFIIh basal transcription factor complex > core module
